Organism: Thalassotalea agarivorans. Proteins placed by automatic annotation (unreviewed entries).

Sub-pathway: sirohydrochlorin from precorrin-2
Step 1 of 1: precorrin-2 dehydrogenase (EC 1.3.1.76). Genes: SAMN05660429_02844 (A0A1I0HM37)
  precorrin-2 + NAD(+) = sirohydrochlorin + NADH + 2 H(+) [RHEA:15613]

Not placed at a step:
Other members. Genes: SAMN05660429_00373 (A0A1H9ZBS7)

Pathway: siroheme biosynthesis (porphyrin-containing compound metabolism) in Thalassotalea agarivorans.
